Reactions with no subsystem in Naumovozyma castellii (part 7 of 19)
Subsystem of ecModel_batch_curated (Yeast-Species-GEMs, ec_Naumovozyma_castellii_GEM), a genome-scale metabolic model of Naumovozyma castellii. It holds 3468 reactions and 634 genes.

reaction | equation | compartment | EC | gene rule | PMID
r_3544_REV: AMP transport, cytoplasm-ER membrane (reversible) | AMP [endoplasmic reticulum membrane] → AMP [cytoplasm] | several | - | - | -
r_3583_REV: NADPH transport, cytoplasm-lipid particle (reversible) | NADPH [lipid particle] → NADPH [cytoplasm] | several | - | - | -
r_3585_REV: ATP transport, cytoplasm-lipid particle (reversible) | ATP [lipid particle] → ATP [cytoplasm] | several | - | - | -
r_3586_REV: AMP transport, cytoplasm-lipid particle (reversible) | AMP [lipid particle] → AMP [cytoplasm] | several | - | - | -
r_3587_REV: diphosphate transport, cytoplasm-lipid particle (reversible) | diphosphate [lipid particle] → diphosphate [cytoplasm] | several | - | - | -
r_3596_REV: H2O transport, cytoplasm-lipid particle (reversible) | H2O [lipid particle] → H2O [cytoplasm] | several | - | - | -
r_3601_REV: ATP transport, cytoplasm-cell envelope (reversible) | ATP [cell envelope] → ATP [cytoplasm] | several | - | - | -
r_3602_REV: ADP transport, cytoplasm-cell envelope (reversible) | ADP [cell envelope] → ADP [cytoplasm] | several | - | - | -
r_3603_REV: H+ transport, cytoplasm-cell envelope (reversible) | H+ [cell envelope] → H+ [cytoplasm] | several | - | - | -
r_3604_REV: H2O transport, cytoplasm-cell envelope (reversible) | H2O [cell envelope] → H2O [cytoplasm] | several | - | G0VJH1_NAUCC | -
r_3605_REV: phosphate transport, cytoplasm-cell envelope (reversible) | phosphate [cell envelope] → phosphate [cytoplasm] | several | - | G0VKE9_NAUCC or G0VAR1_NAUCC or G0V6C9_NAUCC or NCAS0C00270 or NCAS0C00270 | -
r_3648_REV: H2O transport, cytoplasm-vacuolar membrane (reversible) | H2O [vacuolar membrane] → H2O [cytoplasm] | several | - | - | -
r_3649_REV: phosphate transport, cytoplasm-vacuolar membrane (reversible) | phosphate [vacuolar membrane] → phosphate [cytoplasm] | several | - | G0VKE9_NAUCC or G0VAR1_NAUCC or G0V6C9_NAUCC | -
r_3650_REV: H+ transport, cytoplasm-vacuolar membrane (reversible) | H+ [vacuolar membrane] → H+ [cytoplasm] | several | - | - | -
r_3651_REV: ATP transport, cytoplasm-vacuolar membrane (reversible) | ATP [vacuolar membrane] → ATP [cytoplasm] | several | - | - | -
r_3652_REV: ADP transport, cytoplasm-vacuolar membrane (reversible) | ADP [vacuolar membrane] → ADP [cytoplasm] | several | - | - | -
r_3653_REV: carbon dioxide transport, cytoplasm-vacuolar membrane (reversible) | CO2 [vacuolar membrane] → CO2 [cytoplasm] | several | - | - | -
r_3662_REV: H2O transport, cytoplasm-Golgi membrane (reversible) | H2O [Golgi membrane] → H2O [cytoplasm] | several | - | - | -
r_3663_REV: phosphate transport, cytoplasm-Golgi membrane (reversible) | phosphate [Golgi membrane] → phosphate [cytoplasm] | several | - | - | -
r_3664_REV: H+ transport, cytoplasm-Golgi membrane (reversible) | H+ [Golgi membrane] → H+ [cytoplasm] | several | - | - | -
r_3665_REV: carbon dioxide transport, cytoplasm-Golgi membrane (reversible) | CO2 [Golgi membrane] → CO2 [cytoplasm] | several | - | - | -
r_3666_REV: ATP transport, cytoplasm-Golgi membrane (reversible) | ATP [Golgi membrane] → ATP [cytoplasm] | several | - | - | -
r_3667_REV: ADP transport, cytoplasm-Golgi membrane (reversible) | ADP [Golgi membrane] → ADP [cytoplasm] | several | - | - | -
r_3668_REV: H2O transport, cytoplasm-mitochondrial membrane (reversible) | H2O [mitochondrial membrane] → H2O [cytoplasm] | several | - | - | -
r_3669_REV: carbon dioxide transport, cytoplasm-mitochondrial membrane (reversible) | CO2 [mitochondrial membrane] → CO2 [cytoplasm] | several | - | - | -
r_3680_REV: coenzyme A transport, mitochondrial membrane-cytoplasm (reversible) | CoA [cytoplasm] → CoA [mitochondrial membrane] | several | - | G0VGF7_NAUCC | -
r_3957_REV: H+ transport, mitochondrion-mitochondrial membrane (reversible) | H+ [mitochondrial membrane] → H+ [mitochondrion] | several | - | - | -
r_3959_REV: CMP transport, mitochondrion-mitochondrial membrane (reversible) | CMP [mitochondrial membrane] → CMP [mitochondrion] | several | - | G0VBH2_NAUCC | -
r_3961_REV: phosphate transport, mitochondrion-mitochondrial membrane (reversible) | phosphate [mitochondrial membrane] → phosphate [mitochondrion] | several | - | G0VFW3_NAUCC or G0V8J8_NAUCC or G0V622_NAUCC | -
r_3962_REV: diphosphate transport, mitochondrion-mitochondrial membrane (reversible) | diphosphate [mitochondrial membrane] → diphosphate [mitochondrion] | several | - | - | -
r_4460_REV: Pyrophosphate transport in via proton symport (reversible) | diphosphate [cytoplasm] + 2 H+ [cytoplasm] → 2 H+ [extracellular] + diphosphate [extracellular] | several | - | - | -
r_4463_REV: AMP transport in/out via proton symport (reversible) | AMP [cytoplasm] + H+ [cytoplasm] → H+ [extracellular] + AMP [extracellular] | several | - | - | -
r_4466_REV: CMP transport in/out via proton symport (reversible) | CMP [cytoplasm] + H+ [cytoplasm] → H+ [extracellular] + CMP [extracellular] | several | - | - | -
r_4607_REV: phosphate transport (reversible) | phosphate [Golgi] → phosphate [cytoplasm] | several | - | - | -
r_4609_REV: UDP transport (reversible) | UDP [Golgi] → UDP [cytoplasm] | several | - | - | -
r_4610_REV: UDP transport (reversible) | UDP [nucleus] → UDP [cytoplasm] | several | - | - | -
r_4619_REV: ATP transport (reversible) | ADP [cytoplasm] + ATP [vacuole] → ATP [cytoplasm] + ADP [vacuole] | several | 2.7.4.6 | - | -
r_4624_REV: ATP transport (reversible) | ADP [cytoplasm] + ATP [endoplasmic reticulum membrane] → ATP [cytoplasm] + ADP [endoplasmic reticulum membrane] | several | 2.7.4.6 | - | -
arm_r_4333_REV: Polyphosphate phosphohydrolase (reversible) (arm) | H+ + 2 phosphate → pmet_r_4333_REV | cytoplasm | - | G0V6V0_NAUCC or G0VGJ5_NAUCC | -
r_4333_REVNo1: Polyphosphate phosphohydrolase (reversible) (No1) | 1.8057e-09 prot_G0V6V0 + pmet_r_4333_REV → H2O + polyphosphate | cytoplasm | - | G0V6V0_NAUCC | -
arm_r_4333: Polyphosphate phosphohydrolase (arm) | H2O + polyphosphate → pmet_r_4333 | cytoplasm | - | G0V6V0_NAUCC or G0VGJ5_NAUCC | -
r_4333No1: Polyphosphate phosphohydrolase (No1) | pmet_r_4333 + 1.8057e-09 prot_G0V6V0 → H+ + 2 phosphate | cytoplasm | - | G0V6V0_NAUCC | -
r_4333No2: Polyphosphate phosphohydrolase (No2) | pmet_r_4333 + 1.8057e-09 prot_G0VGJ5 → H+ + 2 phosphate | cytoplasm | - | G0VGJ5_NAUCC | -
r_4333_REVNo2: Polyphosphate phosphohydrolase (reversible) (No2) | 1.8057e-09 prot_G0VGJ5 + pmet_r_4333_REV → H2O + polyphosphate | cytoplasm | - | G0VGJ5_NAUCC | -
draw_prot_G0V545 | 14.949 prot_pool → prot_G0V545 | cytoplasm | - | G0V545_NAUCC | -
draw_prot_G0V558 | 58.1383 prot_pool → prot_G0V558 | cytoplasm | - | G0V558_NAUCC | -
r_4235No2: ATP:D-glucose 6-phosphotransferase (No2) | 4.9781e-06 prot_G0V558 + pmet_r_4235 → ADP + D-glucose 6-phosphate | cytoplasm | - | G0V558_NAUCC | -
r_4453_REV: D-glucose 6-phosphate transport (reversible) | D-glucose 6-phosphate [cytoplasm] → D-glucose 6-phosphate [extracellular] | several | - | - | -
r_4453: D-glucose 6-phosphate transport | D-glucose 6-phosphate [extracellular] → D-glucose 6-phosphate [cytoplasm] | several | - | - | -
draw_prot_G0V5B0 | 58.3857 prot_pool → prot_G0V5B0 | cytoplasm | - | G0V5B0_NAUCC | -
draw_prot_G0V5F0 | 77.5963 prot_pool → prot_G0V5F0 | cytoplasm | - | G0V5F0_NAUCC | -
draw_prot_G0V5I8 | 86.5634 prot_pool → prot_G0V5I8 | cytoplasm | - | G0V5I8_NAUCC | -
draw_prot_G0V5L1 | 37.3077 prot_pool → prot_G0V5L1 | cytoplasm | - | G0V5L1_NAUCC | -
draw_prot_G0V5M4 | 211.182 prot_pool → prot_G0V5M4 | cytoplasm | - | G0V5M4_NAUCC | -
draw_prot_G0V5P7 | 35.6414 prot_pool → prot_G0V5P7 | cytoplasm | - | G0V5P7_NAUCC | -
draw_prot_G0V5Q4 | 39.9351 prot_pool → prot_G0V5Q4 | cytoplasm | - | NCAS0A02340 | -
draw_prot_G0V5Q9 | 33.1052 prot_pool → prot_G0V5Q9 | cytoplasm | - | G0V5Q9_NAUCC | -
draw_prot_G0V5S1 | 47.6521 prot_pool → prot_G0V5S1 | cytoplasm | - | G0V5S1_NAUCC | -
draw_prot_G0V5T0 | 6.7817 prot_pool → prot_G0V5T0 | cytoplasm | - | G0V5T0_NAUCC | -
draw_prot_G0V5V1 | 55.9806 prot_pool → prot_G0V5V1 | cytoplasm | - | G0V5V1_NAUCC | -
draw_prot_G0V5V5 | 182.23 prot_pool → prot_G0V5V5 | cytoplasm | - | G0V5V5_NAUCC | -
draw_prot_G0V5Z3 | 106.121 prot_pool → prot_G0V5Z3 | cytoplasm | - | G0V5Z3_NAUCC | -
draw_prot_G0V5Z6 | 126.336 prot_pool → prot_G0V5Z6 | cytoplasm | - | G0V5Z6_NAUCC | -
draw_prot_G0V616 | 86.1151 prot_pool → prot_G0V616 | cytoplasm | - | NCAS0A03480 | -
draw_prot_G0V635 | 179.984 prot_pool → prot_G0V635 | cytoplasm | - | G0V635_NAUCC | -
r_3821No3: phosphatidylethanolamine (1-16:0, 2-16:1) transport, Golgi membrane-ER membrane (No3) | pmet_r_3821 [Golgi membrane] + 1.0288e-10 prot_G0V635 [cytoplasm] → phosphatidylethanolamine (1-16:0, 2-16:1) [endoplasmic reticulum membrane] | several | - | G0V635_NAUCC | -
r_3997: phosphatidylethanolamine (1-16:0, 2-16:1) [endoplasmic reticulum membrane] SLIME rxn | phosphatidylethanolamine (1-16:0, 2-16:1) [endoplasmic reticulum membrane] → 0.689954 phosphatidylethanolamine backbone [endoplasmic reticulum membrane] + 0.256429 C16:0 chain [cytoplasm] + 0.254413 C16:1 chain [cytoplasm] | several | - | - | -
r_4005: phosphatidylethanolamine transport, ER membrane-cytoplasm | phosphatidylethanolamine backbone [endoplasmic reticulum membrane] → phosphatidylethanolamine backbone [cytoplasm] | several | - | - | -
r_4005_REV: phosphatidylethanolamine transport, ER membrane-cytoplasm (reversible) | phosphatidylethanolamine backbone [cytoplasm] → phosphatidylethanolamine backbone [endoplasmic reticulum membrane] | several | - | - | -
r_3739: phosphatidylethanolamine (1-16:0, 2-16:1) transport, ER membrane-lipid particle | phosphatidylethanolamine (1-16:0, 2-16:1) [endoplasmic reticulum membrane] → phosphatidylethanolamine (1-16:0, 2-16:1) [lipid particle] | several | - | - | -
r_3739_REV: phosphatidylethanolamine (1-16:0, 2-16:1) transport, ER membrane-lipid particle (reversible) | phosphatidylethanolamine (1-16:0, 2-16:1) [lipid particle] → phosphatidylethanolamine (1-16:0, 2-16:1) [endoplasmic reticulum membrane] | several | - | - | -
r_3773_REV: phosphatidylethanolamine (1-16:0, 2-16:1) transport, mitochondrial membrane-ER membrane (reversible) | phosphatidylethanolamine (1-16:0, 2-16:1) [endoplasmic reticulum membrane] → phosphatidylethanolamine (1-16:0, 2-16:1) [mitochondrial membrane] | several | - | - | -
r_3773: phosphatidylethanolamine (1-16:0, 2-16:1) transport, mitochondrial membrane-ER membrane | phosphatidylethanolamine (1-16:0, 2-16:1) [mitochondrial membrane] → phosphatidylethanolamine (1-16:0, 2-16:1) [endoplasmic reticulum membrane] | several | - | - | -
r_3853_REV: phosphatidylethanolamine (1-16:0, 2-16:1) transport, vacuolar membrane-ER membrane (reversible) | phosphatidylethanolamine (1-16:0, 2-16:1) [endoplasmic reticulum membrane] → phosphatidylethanolamine (1-16:0, 2-16:1) [vacuolar membrane] | several | - | - | -
r_3853: phosphatidylethanolamine (1-16:0, 2-16:1) transport, vacuolar membrane-ER membrane | phosphatidylethanolamine (1-16:0, 2-16:1) [vacuolar membrane] → phosphatidylethanolamine (1-16:0, 2-16:1) [endoplasmic reticulum membrane] | several | - | - | -
arm_r_3885: phosphatidylethanolamine (1-16:0, 2-16:1) transport, ER membrane-cell envelope (arm) | phosphatidylethanolamine (1-16:0, 2-16:1) → pmet_r_3885 | endoplasmic reticulum membrane | - | G0VGN4_NAUCC or G0V9Z9_NAUCC or G0V635_NAUCC | -
r_3885No1: phosphatidylethanolamine (1-16:0, 2-16:1) transport, ER membrane-cell envelope (No1) | 1.0288e-10 prot_G0VGN4 [cytoplasm] + pmet_r_3885 [endoplasmic reticulum membrane] → phosphatidylethanolamine (1-16:0, 2-16:1) [cell envelope] | several | - | G0VGN4_NAUCC | -
arm_r_3885_REV: phosphatidylethanolamine (1-16:0, 2-16:1) transport, ER membrane-cell envelope (reversible) (arm) | phosphatidylethanolamine (1-16:0, 2-16:1) → pmet_r_3885_REV | cell envelope | - | G0VGN4_NAUCC or G0V9Z9_NAUCC or G0V635_NAUCC | -
r_3885_REVNo1: phosphatidylethanolamine (1-16:0, 2-16:1) transport, ER membrane-cell envelope (reversible) (No1) | 1.0288e-10 prot_G0VGN4 [cytoplasm] + pmet_r_3885_REV [cell envelope] → phosphatidylethanolamine (1-16:0, 2-16:1) [endoplasmic reticulum membrane] | several | - | G0VGN4_NAUCC | -
arm_r_3821_REV: phosphatidylethanolamine (1-16:0, 2-16:1) transport, Golgi membrane-ER membrane (reversible) (arm) | phosphatidylethanolamine (1-16:0, 2-16:1) → pmet_r_3821_REV | endoplasmic reticulum membrane | - | G0VGN4_NAUCC or G0V9Z9_NAUCC or G0V635_NAUCC | -
r_3821_REVNo1: phosphatidylethanolamine (1-16:0, 2-16:1) transport, Golgi membrane-ER membrane (reversible) (No1) | 1.0288e-10 prot_G0VGN4 [cytoplasm] + pmet_r_3821_REV [endoplasmic reticulum membrane] → phosphatidylethanolamine (1-16:0, 2-16:1) [Golgi membrane] | several | - | G0VGN4_NAUCC | -
arm_r_3821: phosphatidylethanolamine (1-16:0, 2-16:1) transport, Golgi membrane-ER membrane (arm) | phosphatidylethanolamine (1-16:0, 2-16:1) → pmet_r_3821 | Golgi membrane | - | G0VGN4_NAUCC or G0V9Z9_NAUCC or G0V635_NAUCC | -
r_3821No1: phosphatidylethanolamine (1-16:0, 2-16:1) transport, Golgi membrane-ER membrane (No1) | pmet_r_3821 [Golgi membrane] + 1.0288e-10 prot_G0VGN4 [cytoplasm] → phosphatidylethanolamine (1-16:0, 2-16:1) [endoplasmic reticulum membrane] | several | - | G0VGN4_NAUCC | -
r_3821No2: phosphatidylethanolamine (1-16:0, 2-16:1) transport, Golgi membrane-ER membrane (No2) | pmet_r_3821 [Golgi membrane] + 1.0288e-10 prot_G0V9Z9 [cytoplasm] → phosphatidylethanolamine (1-16:0, 2-16:1) [endoplasmic reticulum membrane] | several | - | G0V9Z9_NAUCC | -
r_3821_REVNo2: phosphatidylethanolamine (1-16:0, 2-16:1) transport, Golgi membrane-ER membrane (reversible) (No2) | 1.0288e-10 prot_G0V9Z9 [cytoplasm] + pmet_r_3821_REV [endoplasmic reticulum membrane] → phosphatidylethanolamine (1-16:0, 2-16:1) [Golgi membrane] | several | - | G0V9Z9_NAUCC | -
r_3821_REVNo3: phosphatidylethanolamine (1-16:0, 2-16:1) transport, Golgi membrane-ER membrane (reversible) (No3) | 1.0288e-10 prot_G0V635 [cytoplasm] + pmet_r_3821_REV [endoplasmic reticulum membrane] → phosphatidylethanolamine (1-16:0, 2-16:1) [Golgi membrane] | several | - | G0V635_NAUCC | -
r_3885_REVNo2: phosphatidylethanolamine (1-16:0, 2-16:1) transport, ER membrane-cell envelope (reversible) (No2) | 1.0288e-10 prot_G0V9Z9 [cytoplasm] + pmet_r_3885_REV [cell envelope] → phosphatidylethanolamine (1-16:0, 2-16:1) [endoplasmic reticulum membrane] | several | - | G0V9Z9_NAUCC | -
r_3885_REVNo3: phosphatidylethanolamine (1-16:0, 2-16:1) transport, ER membrane-cell envelope (reversible) (No3) | 1.0288e-10 prot_G0V635 [cytoplasm] + pmet_r_3885_REV [cell envelope] → phosphatidylethanolamine (1-16:0, 2-16:1) [endoplasmic reticulum membrane] | several | - | G0V635_NAUCC | -
r_3885No2: phosphatidylethanolamine (1-16:0, 2-16:1) transport, ER membrane-cell envelope (No2) | 1.0288e-10 prot_G0V9Z9 [cytoplasm] + pmet_r_3885 [endoplasmic reticulum membrane] → phosphatidylethanolamine (1-16:0, 2-16:1) [cell envelope] | several | - | G0V9Z9_NAUCC | -
r_3885No3: phosphatidylethanolamine (1-16:0, 2-16:1) transport, ER membrane-cell envelope (No3) | 1.0288e-10 prot_G0V635 [cytoplasm] + pmet_r_3885 [endoplasmic reticulum membrane] → phosphatidylethanolamine (1-16:0, 2-16:1) [cell envelope] | several | - | G0V635_NAUCC | -
r_3822No3: phosphatidylethanolamine (1-16:1, 2-16:1) transport, Golgi membrane-ER membrane (No3) | 1.0288e-10 prot_G0V635 [cytoplasm] + pmet_r_3822 [Golgi membrane] → phosphatidylethanolamine (1-16:1, 2-16:1) [endoplasmic reticulum membrane] | several | - | G0V635_NAUCC | -
r_3998: phosphatidylethanolamine (1-16:1, 2-16:1) [endoplasmic reticulum membrane] SLIME rxn | phosphatidylethanolamine (1-16:1, 2-16:1) [endoplasmic reticulum membrane] → 0.687939 phosphatidylethanolamine backbone [endoplasmic reticulum membrane] + 0.508826 C16:1 chain [cytoplasm] | several | - | - | -
r_3740: phosphatidylethanolamine (1-16:1, 2-16:1) transport, ER membrane-lipid particle | phosphatidylethanolamine (1-16:1, 2-16:1) [endoplasmic reticulum membrane] → phosphatidylethanolamine (1-16:1, 2-16:1) [lipid particle] | several | - | - | -
r_3740_REV: phosphatidylethanolamine (1-16:1, 2-16:1) transport, ER membrane-lipid particle (reversible) | phosphatidylethanolamine (1-16:1, 2-16:1) [lipid particle] → phosphatidylethanolamine (1-16:1, 2-16:1) [endoplasmic reticulum membrane] | several | - | - | -
r_3774_REV: phosphatidylethanolamine (1-16:1, 2-16:1) transport, mitochondrial membrane-ER membrane (reversible) | phosphatidylethanolamine (1-16:1, 2-16:1) [endoplasmic reticulum membrane] → phosphatidylethanolamine (1-16:1, 2-16:1) [mitochondrial membrane] | several | - | - | -
r_3774: phosphatidylethanolamine (1-16:1, 2-16:1) transport, mitochondrial membrane-ER membrane | phosphatidylethanolamine (1-16:1, 2-16:1) [mitochondrial membrane] → phosphatidylethanolamine (1-16:1, 2-16:1) [endoplasmic reticulum membrane] | several | - | - | -
r_3854_REV: phosphatidylethanolamine (1-16:1, 2-16:1) transport, vacuolar membrane-ER membrane (reversible) | phosphatidylethanolamine (1-16:1, 2-16:1) [endoplasmic reticulum membrane] → phosphatidylethanolamine (1-16:1, 2-16:1) [vacuolar membrane] | several | - | - | -
r_3854: phosphatidylethanolamine (1-16:1, 2-16:1) transport, vacuolar membrane-ER membrane | phosphatidylethanolamine (1-16:1, 2-16:1) [vacuolar membrane] → phosphatidylethanolamine (1-16:1, 2-16:1) [endoplasmic reticulum membrane] | several | - | - | -
arm_r_3886: phosphatidylethanolamine (1-16:1, 2-16:1) transport, ER membrane-cell envelope (arm) | phosphatidylethanolamine (1-16:1, 2-16:1) → pmet_r_3886 | endoplasmic reticulum membrane | - | G0VGN4_NAUCC or G0V9Z9_NAUCC or G0V635_NAUCC | -
r_3886No1: phosphatidylethanolamine (1-16:1, 2-16:1) transport, ER membrane-cell envelope (No1) | 1.0288e-10 prot_G0VGN4 [cytoplasm] + pmet_r_3886 [endoplasmic reticulum membrane] → phosphatidylethanolamine (1-16:1, 2-16:1) [cell envelope] | several | - | G0VGN4_NAUCC | -
arm_r_3886_REV: phosphatidylethanolamine (1-16:1, 2-16:1) transport, ER membrane-cell envelope (reversible) (arm) | phosphatidylethanolamine (1-16:1, 2-16:1) → pmet_r_3886_REV | cell envelope | - | G0VGN4_NAUCC or G0V9Z9_NAUCC or G0V635_NAUCC | -
r_3886_REVNo1: phosphatidylethanolamine (1-16:1, 2-16:1) transport, ER membrane-cell envelope (reversible) (No1) | 1.0288e-10 prot_G0VGN4 [cytoplasm] + pmet_r_3886_REV [cell envelope] → phosphatidylethanolamine (1-16:1, 2-16:1) [endoplasmic reticulum membrane] | several | - | G0VGN4_NAUCC | -
arm_r_3822_REV: phosphatidylethanolamine (1-16:1, 2-16:1) transport, Golgi membrane-ER membrane (reversible) (arm) | phosphatidylethanolamine (1-16:1, 2-16:1) → pmet_r_3822_REV | endoplasmic reticulum membrane | - | G0VGN4_NAUCC or G0V9Z9_NAUCC or G0V635_NAUCC | -
r_3822_REVNo1: phosphatidylethanolamine (1-16:1, 2-16:1) transport, Golgi membrane-ER membrane (reversible) (No1) | 1.0288e-10 prot_G0VGN4 [cytoplasm] + pmet_r_3822_REV [endoplasmic reticulum membrane] → phosphatidylethanolamine (1-16:1, 2-16:1) [Golgi membrane] | several | - | G0VGN4_NAUCC | -
arm_r_3822: phosphatidylethanolamine (1-16:1, 2-16:1) transport, Golgi membrane-ER membrane (arm) | phosphatidylethanolamine (1-16:1, 2-16:1) → pmet_r_3822 | Golgi membrane | - | G0VGN4_NAUCC or G0V9Z9_NAUCC or G0V635_NAUCC | -
r_3822No1: phosphatidylethanolamine (1-16:1, 2-16:1) transport, Golgi membrane-ER membrane (No1) | 1.0288e-10 prot_G0VGN4 [cytoplasm] + pmet_r_3822 [Golgi membrane] → phosphatidylethanolamine (1-16:1, 2-16:1) [endoplasmic reticulum membrane] | several | - | G0VGN4_NAUCC | -
r_3822No2: phosphatidylethanolamine (1-16:1, 2-16:1) transport, Golgi membrane-ER membrane (No2) | 1.0288e-10 prot_G0V9Z9 [cytoplasm] + pmet_r_3822 [Golgi membrane] → phosphatidylethanolamine (1-16:1, 2-16:1) [endoplasmic reticulum membrane] | several | - | G0V9Z9_NAUCC | -
r_3822_REVNo2: phosphatidylethanolamine (1-16:1, 2-16:1) transport, Golgi membrane-ER membrane (reversible) (No2) | 1.0288e-10 prot_G0V9Z9 [cytoplasm] + pmet_r_3822_REV [endoplasmic reticulum membrane] → phosphatidylethanolamine (1-16:1, 2-16:1) [Golgi membrane] | several | - | G0V9Z9_NAUCC | -
r_3822_REVNo3: phosphatidylethanolamine (1-16:1, 2-16:1) transport, Golgi membrane-ER membrane (reversible) (No3) | 1.0288e-10 prot_G0V635 [cytoplasm] + pmet_r_3822_REV [endoplasmic reticulum membrane] → phosphatidylethanolamine (1-16:1, 2-16:1) [Golgi membrane] | several | - | G0V635_NAUCC | -
r_3886_REVNo2: phosphatidylethanolamine (1-16:1, 2-16:1) transport, ER membrane-cell envelope (reversible) (No2) | 1.0288e-10 prot_G0V9Z9 [cytoplasm] + pmet_r_3886_REV [cell envelope] → phosphatidylethanolamine (1-16:1, 2-16:1) [endoplasmic reticulum membrane] | several | - | G0V9Z9_NAUCC | -
r_3886_REVNo3: phosphatidylethanolamine (1-16:1, 2-16:1) transport, ER membrane-cell envelope (reversible) (No3) | 1.0288e-10 prot_G0V635 [cytoplasm] + pmet_r_3886_REV [cell envelope] → phosphatidylethanolamine (1-16:1, 2-16:1) [endoplasmic reticulum membrane] | several | - | G0V635_NAUCC | -
r_3886No2: phosphatidylethanolamine (1-16:1, 2-16:1) transport, ER membrane-cell envelope (No2) | 1.0288e-10 prot_G0V9Z9 [cytoplasm] + pmet_r_3886 [endoplasmic reticulum membrane] → phosphatidylethanolamine (1-16:1, 2-16:1) [cell envelope] | several | - | G0V9Z9_NAUCC | -
r_3886No3: phosphatidylethanolamine (1-16:1, 2-16:1) transport, ER membrane-cell envelope (No3) | 1.0288e-10 prot_G0V635 [cytoplasm] + pmet_r_3886 [endoplasmic reticulum membrane] → phosphatidylethanolamine (1-16:1, 2-16:1) [cell envelope] | several | - | G0V635_NAUCC | -
r_3823No3: phosphatidylethanolamine (1-18:0, 2-16:1) transport, Golgi membrane-ER membrane (No3) | 1.0288e-10 prot_G0V635 [cytoplasm] + pmet_r_3823 [Golgi membrane] → phosphatidylethanolamine (1-18:0, 2-16:1) [endoplasmic reticulum membrane] | several | - | G0V635_NAUCC | -
r_3999: phosphatidylethanolamine (1-18:0, 2-16:1) [endoplasmic reticulum membrane] SLIME rxn | phosphatidylethanolamine (1-18:0, 2-16:1) [endoplasmic reticulum membrane] → 0.718008 phosphatidylethanolamine backbone [endoplasmic reticulum membrane] + 0.254413 C16:1 chain [cytoplasm] + 0.284483 C18:0 chain [cytoplasm] | several | - | - | -
r_3741: phosphatidylethanolamine (1-18:0, 2-16:1) transport, ER membrane-lipid particle | phosphatidylethanolamine (1-18:0, 2-16:1) [endoplasmic reticulum membrane] → phosphatidylethanolamine (1-18:0, 2-16:1) [lipid particle] | several | - | - | -
r_3741_REV: phosphatidylethanolamine (1-18:0, 2-16:1) transport, ER membrane-lipid particle (reversible) | phosphatidylethanolamine (1-18:0, 2-16:1) [lipid particle] → phosphatidylethanolamine (1-18:0, 2-16:1) [endoplasmic reticulum membrane] | several | - | - | -
r_3775_REV: phosphatidylethanolamine (1-18:0, 2-16:1) transport, mitochondrial membrane-ER membrane (reversible) | phosphatidylethanolamine (1-18:0, 2-16:1) [endoplasmic reticulum membrane] → phosphatidylethanolamine (1-18:0, 2-16:1) [mitochondrial membrane] | several | - | - | -
r_3775: phosphatidylethanolamine (1-18:0, 2-16:1) transport, mitochondrial membrane-ER membrane | phosphatidylethanolamine (1-18:0, 2-16:1) [mitochondrial membrane] → phosphatidylethanolamine (1-18:0, 2-16:1) [endoplasmic reticulum membrane] | several | - | - | -
r_3855_REV: phosphatidylethanolamine (1-18:0, 2-16:1) transport, vacuolar membrane-ER membrane (reversible) | phosphatidylethanolamine (1-18:0, 2-16:1) [endoplasmic reticulum membrane] → phosphatidylethanolamine (1-18:0, 2-16:1) [vacuolar membrane] | several | - | - | -
r_3855: phosphatidylethanolamine (1-18:0, 2-16:1) transport, vacuolar membrane-ER membrane | phosphatidylethanolamine (1-18:0, 2-16:1) [vacuolar membrane] → phosphatidylethanolamine (1-18:0, 2-16:1) [endoplasmic reticulum membrane] | several | - | - | -
arm_r_3887: phosphatidylethanolamine (1-18:0, 2-16:1) transport, ER membrane-cell envelope (arm) | phosphatidylethanolamine (1-18:0, 2-16:1) → pmet_r_3887 | endoplasmic reticulum membrane | - | G0VGN4_NAUCC or G0V9Z9_NAUCC or G0V635_NAUCC | -
r_3887No1: phosphatidylethanolamine (1-18:0, 2-16:1) transport, ER membrane-cell envelope (No1) | 1.0288e-10 prot_G0VGN4 [cytoplasm] + pmet_r_3887 [endoplasmic reticulum membrane] → phosphatidylethanolamine (1-18:0, 2-16:1) [cell envelope] | several | - | G0VGN4_NAUCC | -
arm_r_3887_REV: phosphatidylethanolamine (1-18:0, 2-16:1) transport, ER membrane-cell envelope (reversible) (arm) | phosphatidylethanolamine (1-18:0, 2-16:1) → pmet_r_3887_REV | cell envelope | - | G0VGN4_NAUCC or G0V9Z9_NAUCC or G0V635_NAUCC | -
r_3887_REVNo1: phosphatidylethanolamine (1-18:0, 2-16:1) transport, ER membrane-cell envelope (reversible) (No1) | 1.0288e-10 prot_G0VGN4 [cytoplasm] + pmet_r_3887_REV [cell envelope] → phosphatidylethanolamine (1-18:0, 2-16:1) [endoplasmic reticulum membrane] | several | - | G0VGN4_NAUCC | -
arm_r_3823_REV: phosphatidylethanolamine (1-18:0, 2-16:1) transport, Golgi membrane-ER membrane (reversible) (arm) | phosphatidylethanolamine (1-18:0, 2-16:1) → pmet_r_3823_REV | endoplasmic reticulum membrane | - | G0VGN4_NAUCC or G0V9Z9_NAUCC or G0V635_NAUCC | -
r_3823_REVNo1: phosphatidylethanolamine (1-18:0, 2-16:1) transport, Golgi membrane-ER membrane (reversible) (No1) | 1.0288e-10 prot_G0VGN4 [cytoplasm] + pmet_r_3823_REV [endoplasmic reticulum membrane] → phosphatidylethanolamine (1-18:0, 2-16:1) [Golgi membrane] | several | - | G0VGN4_NAUCC | -
arm_r_3823: phosphatidylethanolamine (1-18:0, 2-16:1) transport, Golgi membrane-ER membrane (arm) | phosphatidylethanolamine (1-18:0, 2-16:1) → pmet_r_3823 | Golgi membrane | - | G0VGN4_NAUCC or G0V9Z9_NAUCC or G0V635_NAUCC | -
r_3823No1: phosphatidylethanolamine (1-18:0, 2-16:1) transport, Golgi membrane-ER membrane (No1) | 1.0288e-10 prot_G0VGN4 [cytoplasm] + pmet_r_3823 [Golgi membrane] → phosphatidylethanolamine (1-18:0, 2-16:1) [endoplasmic reticulum membrane] | several | - | G0VGN4_NAUCC | -
r_3823No2: phosphatidylethanolamine (1-18:0, 2-16:1) transport, Golgi membrane-ER membrane (No2) | 1.0288e-10 prot_G0V9Z9 [cytoplasm] + pmet_r_3823 [Golgi membrane] → phosphatidylethanolamine (1-18:0, 2-16:1) [endoplasmic reticulum membrane] | several | - | G0V9Z9_NAUCC | -
r_3823_REVNo2: phosphatidylethanolamine (1-18:0, 2-16:1) transport, Golgi membrane-ER membrane (reversible) (No2) | 1.0288e-10 prot_G0V9Z9 [cytoplasm] + pmet_r_3823_REV [endoplasmic reticulum membrane] → phosphatidylethanolamine (1-18:0, 2-16:1) [Golgi membrane] | several | - | G0V9Z9_NAUCC | -
r_3823_REVNo3: phosphatidylethanolamine (1-18:0, 2-16:1) transport, Golgi membrane-ER membrane (reversible) (No3) | 1.0288e-10 prot_G0V635 [cytoplasm] + pmet_r_3823_REV [endoplasmic reticulum membrane] → phosphatidylethanolamine (1-18:0, 2-16:1) [Golgi membrane] | several | - | G0V635_NAUCC | -
r_3887_REVNo2: phosphatidylethanolamine (1-18:0, 2-16:1) transport, ER membrane-cell envelope (reversible) (No2) | 1.0288e-10 prot_G0V9Z9 [cytoplasm] + pmet_r_3887_REV [cell envelope] → phosphatidylethanolamine (1-18:0, 2-16:1) [endoplasmic reticulum membrane] | several | - | G0V9Z9_NAUCC | -
r_3887_REVNo3: phosphatidylethanolamine (1-18:0, 2-16:1) transport, ER membrane-cell envelope (reversible) (No3) | 1.0288e-10 prot_G0V635 [cytoplasm] + pmet_r_3887_REV [cell envelope] → phosphatidylethanolamine (1-18:0, 2-16:1) [endoplasmic reticulum membrane] | several | - | G0V635_NAUCC | -
r_3887No2: phosphatidylethanolamine (1-18:0, 2-16:1) transport, ER membrane-cell envelope (No2) | 1.0288e-10 prot_G0V9Z9 [cytoplasm] + pmet_r_3887 [endoplasmic reticulum membrane] → phosphatidylethanolamine (1-18:0, 2-16:1) [cell envelope] | several | - | G0V9Z9_NAUCC | -
r_3887No3: phosphatidylethanolamine (1-18:0, 2-16:1) transport, ER membrane-cell envelope (No3) | 1.0288e-10 prot_G0V635 [cytoplasm] + pmet_r_3887 [endoplasmic reticulum membrane] → phosphatidylethanolamine (1-18:0, 2-16:1) [cell envelope] | several | - | G0V635_NAUCC | -
r_3824No3: phosphatidylethanolamine (1-18:1, 2-16:1) transport, Golgi membrane-ER membrane (No3) | 1.0288e-10 prot_G0V635 [cytoplasm] + pmet_r_3824 [Golgi membrane] → phosphatidylethanolamine (1-18:1, 2-16:1) [endoplasmic reticulum membrane] | several | - | G0V635_NAUCC | -
r_4000: phosphatidylethanolamine (1-18:1, 2-16:1) [endoplasmic reticulum membrane] SLIME rxn | phosphatidylethanolamine (1-18:1, 2-16:1) [endoplasmic reticulum membrane] → 0.715992 phosphatidylethanolamine backbone [endoplasmic reticulum membrane] + 0.254413 C16:1 chain [cytoplasm] + 0.282467 C18:1 chain [cytoplasm] | several | - | - | -
r_3742: phosphatidylethanolamine (1-18:1, 2-16:1) transport, ER membrane-lipid particle | phosphatidylethanolamine (1-18:1, 2-16:1) [endoplasmic reticulum membrane] → phosphatidylethanolamine (1-18:1, 2-16:1) [lipid particle] | several | - | - | -
r_3742_REV: phosphatidylethanolamine (1-18:1, 2-16:1) transport, ER membrane-lipid particle (reversible) | phosphatidylethanolamine (1-18:1, 2-16:1) [lipid particle] → phosphatidylethanolamine (1-18:1, 2-16:1) [endoplasmic reticulum membrane] | several | - | - | -
r_3776_REV: phosphatidylethanolamine (1-18:1, 2-16:1) transport, mitochondrial membrane-ER membrane (reversible) | phosphatidylethanolamine (1-18:1, 2-16:1) [endoplasmic reticulum membrane] → phosphatidylethanolamine (1-18:1, 2-16:1) [mitochondrial membrane] | several | - | - | -
r_3776: phosphatidylethanolamine (1-18:1, 2-16:1) transport, mitochondrial membrane-ER membrane | phosphatidylethanolamine (1-18:1, 2-16:1) [mitochondrial membrane] → phosphatidylethanolamine (1-18:1, 2-16:1) [endoplasmic reticulum membrane] | several | - | - | -
r_3856_REV: phosphatidylethanolamine (1-18:1, 2-16:1) transport, vacuolar membrane-ER membrane (reversible) | phosphatidylethanolamine (1-18:1, 2-16:1) [endoplasmic reticulum membrane] → phosphatidylethanolamine (1-18:1, 2-16:1) [vacuolar membrane] | several | - | - | -
r_3856: phosphatidylethanolamine (1-18:1, 2-16:1) transport, vacuolar membrane-ER membrane | phosphatidylethanolamine (1-18:1, 2-16:1) [vacuolar membrane] → phosphatidylethanolamine (1-18:1, 2-16:1) [endoplasmic reticulum membrane] | several | - | - | -
arm_r_3888: phosphatidylethanolamine (1-18:1, 2-16:1) transport, ER membrane-cell envelope (arm) | phosphatidylethanolamine (1-18:1, 2-16:1) → pmet_r_3888 | endoplasmic reticulum membrane | - | G0VGN4_NAUCC or G0V9Z9_NAUCC or G0V635_NAUCC | -
r_3888No1: phosphatidylethanolamine (1-18:1, 2-16:1) transport, ER membrane-cell envelope (No1) | 1.0288e-10 prot_G0VGN4 [cytoplasm] + pmet_r_3888 [endoplasmic reticulum membrane] → phosphatidylethanolamine (1-18:1, 2-16:1) [cell envelope] | several | - | G0VGN4_NAUCC | -
arm_r_3888_REV: phosphatidylethanolamine (1-18:1, 2-16:1) transport, ER membrane-cell envelope (reversible) (arm) | phosphatidylethanolamine (1-18:1, 2-16:1) → pmet_r_3888_REV | cell envelope | - | G0VGN4_NAUCC or G0V9Z9_NAUCC or G0V635_NAUCC | -
r_3888_REVNo1: phosphatidylethanolamine (1-18:1, 2-16:1) transport, ER membrane-cell envelope (reversible) (No1) | 1.0288e-10 prot_G0VGN4 [cytoplasm] + pmet_r_3888_REV [cell envelope] → phosphatidylethanolamine (1-18:1, 2-16:1) [endoplasmic reticulum membrane] | several | - | G0VGN4_NAUCC | -
arm_r_3824_REV: phosphatidylethanolamine (1-18:1, 2-16:1) transport, Golgi membrane-ER membrane (reversible) (arm) | phosphatidylethanolamine (1-18:1, 2-16:1) → pmet_r_3824_REV | endoplasmic reticulum membrane | - | G0VGN4_NAUCC or G0V9Z9_NAUCC or G0V635_NAUCC | -
r_3824_REVNo1: phosphatidylethanolamine (1-18:1, 2-16:1) transport, Golgi membrane-ER membrane (reversible) (No1) | 1.0288e-10 prot_G0VGN4 [cytoplasm] + pmet_r_3824_REV [endoplasmic reticulum membrane] → phosphatidylethanolamine (1-18:1, 2-16:1) [Golgi membrane] | several | - | G0VGN4_NAUCC | -
arm_r_3824: phosphatidylethanolamine (1-18:1, 2-16:1) transport, Golgi membrane-ER membrane (arm) | phosphatidylethanolamine (1-18:1, 2-16:1) → pmet_r_3824 | Golgi membrane | - | G0VGN4_NAUCC or G0V9Z9_NAUCC or G0V635_NAUCC | -
r_3824No1: phosphatidylethanolamine (1-18:1, 2-16:1) transport, Golgi membrane-ER membrane (No1) | 1.0288e-10 prot_G0VGN4 [cytoplasm] + pmet_r_3824 [Golgi membrane] → phosphatidylethanolamine (1-18:1, 2-16:1) [endoplasmic reticulum membrane] | several | - | G0VGN4_NAUCC | -
r_3824No2: phosphatidylethanolamine (1-18:1, 2-16:1) transport, Golgi membrane-ER membrane (No2) | 1.0288e-10 prot_G0V9Z9 [cytoplasm] + pmet_r_3824 [Golgi membrane] → phosphatidylethanolamine (1-18:1, 2-16:1) [endoplasmic reticulum membrane] | several | - | G0V9Z9_NAUCC | -
r_3824_REVNo2: phosphatidylethanolamine (1-18:1, 2-16:1) transport, Golgi membrane-ER membrane (reversible) (No2) | 1.0288e-10 prot_G0V9Z9 [cytoplasm] + pmet_r_3824_REV [endoplasmic reticulum membrane] → phosphatidylethanolamine (1-18:1, 2-16:1) [Golgi membrane] | several | - | G0V9Z9_NAUCC | -
r_3824_REVNo3: phosphatidylethanolamine (1-18:1, 2-16:1) transport, Golgi membrane-ER membrane (reversible) (No3) | 1.0288e-10 prot_G0V635 [cytoplasm] + pmet_r_3824_REV [endoplasmic reticulum membrane] → phosphatidylethanolamine (1-18:1, 2-16:1) [Golgi membrane] | several | - | G0V635_NAUCC | -
r_3888_REVNo2: phosphatidylethanolamine (1-18:1, 2-16:1) transport, ER membrane-cell envelope (reversible) (No2) | 1.0288e-10 prot_G0V9Z9 [cytoplasm] + pmet_r_3888_REV [cell envelope] → phosphatidylethanolamine (1-18:1, 2-16:1) [endoplasmic reticulum membrane] | several | - | G0V9Z9_NAUCC | -
r_3888_REVNo3: phosphatidylethanolamine (1-18:1, 2-16:1) transport, ER membrane-cell envelope (reversible) (No3) | 1.0288e-10 prot_G0V635 [cytoplasm] + pmet_r_3888_REV [cell envelope] → phosphatidylethanolamine (1-18:1, 2-16:1) [endoplasmic reticulum membrane] | several | - | G0V635_NAUCC | -
r_3888No2: phosphatidylethanolamine (1-18:1, 2-16:1) transport, ER membrane-cell envelope (No2) | 1.0288e-10 prot_G0V9Z9 [cytoplasm] + pmet_r_3888 [endoplasmic reticulum membrane] → phosphatidylethanolamine (1-18:1, 2-16:1) [cell envelope] | several | - | G0V9Z9_NAUCC | -
r_3888No3: phosphatidylethanolamine (1-18:1, 2-16:1) transport, ER membrane-cell envelope (No3) | 1.0288e-10 prot_G0V635 [cytoplasm] + pmet_r_3888 [endoplasmic reticulum membrane] → phosphatidylethanolamine (1-18:1, 2-16:1) [cell envelope] | several | - | G0V635_NAUCC | -
r_3825No3: phosphatidylethanolamine (1-16:0, 2-18:1) transport, Golgi membrane-ER membrane (No3) | 1.0288e-10 prot_G0V635 [cytoplasm] + pmet_r_3825 [Golgi membrane] → phosphatidylethanolamine (1-16:0, 2-18:1) [endoplasmic reticulum membrane] | several | - | G0V635_NAUCC | -
r_4001: phosphatidylethanolamine (1-16:0, 2-18:1) [endoplasmic reticulum membrane] SLIME rxn | phosphatidylethanolamine (1-16:0, 2-18:1) [endoplasmic reticulum membrane] → 0.718008 phosphatidylethanolamine backbone [endoplasmic reticulum membrane] + 0.256429 C16:0 chain [cytoplasm] + 0.282467 C18:1 chain [cytoplasm] | several | - | - | -
r_3743: phosphatidylethanolamine (1-16:0, 2-18:1) transport, ER membrane-lipid particle | phosphatidylethanolamine (1-16:0, 2-18:1) [endoplasmic reticulum membrane] → phosphatidylethanolamine (1-16:0, 2-18:1) [lipid particle] | several | - | - | -
r_3743_REV: phosphatidylethanolamine (1-16:0, 2-18:1) transport, ER membrane-lipid particle (reversible) | phosphatidylethanolamine (1-16:0, 2-18:1) [lipid particle] → phosphatidylethanolamine (1-16:0, 2-18:1) [endoplasmic reticulum membrane] | several | - | - | -
r_3777_REV: phosphatidylethanolamine (1-16:0, 2-18:1) transport, mitochondrial membrane-ER membrane (reversible) | phosphatidylethanolamine (1-16:0, 2-18:1) [endoplasmic reticulum membrane] → phosphatidylethanolamine (1-16:0, 2-18:1) [mitochondrial membrane] | several | - | - | -
r_3777: phosphatidylethanolamine (1-16:0, 2-18:1) transport, mitochondrial membrane-ER membrane | phosphatidylethanolamine (1-16:0, 2-18:1) [mitochondrial membrane] → phosphatidylethanolamine (1-16:0, 2-18:1) [endoplasmic reticulum membrane] | several | - | - | -
r_3857_REV: phosphatidylethanolamine (1-16:0, 2-18:1) transport, vacuolar membrane-ER membrane (reversible) | phosphatidylethanolamine (1-16:0, 2-18:1) [endoplasmic reticulum membrane] → phosphatidylethanolamine (1-16:0, 2-18:1) [vacuolar membrane] | several | - | - | -
r_3857: phosphatidylethanolamine (1-16:0, 2-18:1) transport, vacuolar membrane-ER membrane | phosphatidylethanolamine (1-16:0, 2-18:1) [vacuolar membrane] → phosphatidylethanolamine (1-16:0, 2-18:1) [endoplasmic reticulum membrane] | several | - | - | -